L-serine biosynthesis in Iodidimonas gelatinilytica

Class: Amino-acid biosynthesis. Proteins placed by automatic annotation (unreviewed entries).

Sub-pathway: L-serine from 3-phospho-D-glycerate
Step 1 of 3: phosphoglycerate dehydrogenase (EC 1.1.1.95); 2-oxoglutarate reductase (EC 1.1.1.399). Genes: serA (JCM17845_00680, A0A5A7MV42)
  (2R)-3-phosphoglycerate + NAD(+) = 3-phosphooxypyruvate + NADH + H(+) [RHEA:12641]
  (R)-2-hydroxyglutarate + NAD(+) = 2-oxoglutarate + NADH + H(+) [RHEA:49612]
Step 3 of 3: phosphoserine phosphatase (EC 3.1.3.3). Genes: JCM17845_06250 (A0A5A7MVP4)
  O-phospho-L-serine + H2O = L-serine + phosphate [RHEA:21208]
  O-phospho-D-serine + H2O = D-serine + phosphate [RHEA:24873]
